Organism: Lodderomyces orthopsilosis Co 90-125. Proteins placed by automatic annotation (unreviewed entries).

Sub-pathway: succinate from succinyl-CoA (ligase route)
Step 1 of 1: succinate--CoA ligase (ADP-forming) (EC 6.2.1.5). Genes: CORT_0B10480 (H8X229), CORT_0D04850 (H8X677)
  succinate + ATP + CoA = succinyl-CoA + ADP + phosphate [RHEA:17661]

Sub-pathway: fumarate from succinate (eukaryal route)
Step 1 of 1: succinate dehydrogenase (EC 1.3.5.1). Genes: CORT_0B01340 (H8WZI5), CORT_0B09040 (H8X096), CORT_0D04680 (H8X660)
  a quinone + succinate = fumarate + a quinol [RHEA:40523]

Pathway: tricarboxylic acid cycle (carbohydrate metabolism) in Lodderomyces orthopsilosis Co 90-125.
